# Other types of O-glycan biosynthesis - Corynebacterium accolens
KEGG pathway cacc00514
Organism: Corynebacterium accolens (Prokaryotes > Bacteria > Actinomycetota > Corynebacterium)
Genes are placed on KEGG's reference pathway by orthology. The organism may not use every step.
Class: Metabolism > Glycan biosynthesis and metabolism

O-linked glycosylation is the attachment of monosaccharides to the hydroxyl groups of amino acids, mostly serine and threonine, and is found in eukaryotes, archaea and bacteria. O-glycans exhibit diverse types of modifications where the innermost monosaccharide is N-acetylgalactosamine (map00512), mannose in mammals (map00515), and others (this map) including N-acetylglucosamine, fucose, glucose, galactose, mannose in yeast and arabinose in plants.

## Reactions
  Dolichyl phosphate D-mannose + [Protein]-L-serine <=> Dolichyl phosphate + G13027 (R07620, EC 2.4.1.109). Catalysed by dolichyl-phosphate-mannose-protein mannosyltransferase: pmt (CACC_04230).
